Methylglyoxal degradation in Caballeronia terrestris

Class: Secondary metabolite metabolism. Proteins placed by automatic annotation (unreviewed entries).

Sub-pathway: (R)-lactate from methylglyoxal
Step 1 of 2: lactoylglutathione lyase (EC 4.4.1.5). Genes: AWB67_00535 (A0A158FE91)
  (R)-S-lactoylglutathione = methylglyoxal + glutathione [RHEA:19069]
Step 2 of 2: hydroxyacylglutathione hydrolase (EC 3.1.2.6). Genes: gloB (AWB67_01562, A0A158H8U3)
  an S-(2-hydroxyacyl)glutathione + H2O = a 2-hydroxy carboxylate + glutathione + H(+) [RHEA:21864]
